Organism: Tripterygium wilfordii
Source: MapMan bin assignment (PLAZA 5.0)

Genes assigned to this bin (2):
- TWI38G2275
- TWI38G1247

MapMan bin: Coenzyme metabolism > thiamine pyrophosphate biosynthesis > thiazole biosynthesis > biosynthetic protein (Thi4)
Identifier: 7.2.2.1
Parent bin: Coenzyme metabolism > thiamine pyrophosphate biosynthesis > thiazole biosynthesis
